beta-Lactam resistance - Yersinia canariae
KEGG pathway yca01501
Organism: Yersinia canariae (Prokaryotes > Bacteria > Enterobacteria > Yersinia)
Derived from the reference map by orthology, which does not show that the pathway is active here.
Only part of this genome's gene assignments is listed here.
Class: Human Diseases > Drug resistance: antimicrobial

Interactions and regulation (reference wiring, genes placed by orthology):
* ompF activates beta-Lactam antibiotics.
* beta-Lactam antibiotics inhibits mrcA and the complex of F0T03_16130 [acrB]/F0T03_18280 [acrB] + F0T03_12220 [adeA].
* beta-Lactam antibiotics indirectly activates ampG and oppA group (oppA, oppB, oppC, F0T03_11390 [oppD]).
* oppA group indirectly activates nagZ.
* ampG indirectly activates nagZ.
* blaA inhibits beta-Lactam antibiotics.

Genes:
* nagZ (F0T03_09100): beta-N-acetylhexosaminidase [K01207; EC 3.2.1.52]
* mrcA (F0T03_20725): penicillin-binding protein 1A [K05366; EC 2.4.99.28, 3.4.16.4]
* ampG (F0T03_16310): MFS transporter, PAT family, beta-lactamase induction signal transducer AmpG [K08218]
* ompF (F0T03_08630): outer membrane pore protein F [K09476]
* oppA (F0T03_11405): oligopeptide ABC transporter substrate-binding protein OppA [K15580]
* oppB (F0T03_11400): oligopeptide transport system permease protein [K15581]
* oppC (F0T03_11395): oligopeptide transport system permease protein [K15582]
* F0T03_11390: ABC transporter ATP-binding protein [K15583]
* blaA (F0T03_10920): beta-lactamase class A [K17836; EC 3.5.2.6]
* F0T03_16130: efflux RND transporter permease subunit [K18138]
* F0T03_18280: efflux RND transporter permease subunit [K18138]
* F0T03_12220: membrane fusion protein, multidrug efflux system [K18145]

Modules complete in this genome:
* Multidrug resistance, efflux pump AdeABC (M00649)
